Inorganic Ion Transport and Metabolism in Rhizobacter gummiphilus NS21
Subsystem of EMBL GEMs Rhizobacter gummiphilus NS21, a genome-scale metabolic model of Rhizobacter gummiphilus NS21. It holds 49 reactions and 37 genes.
The model file names no subsystems; reactions are grouped by the subsystem or pathway that their identifiers have in BiGG, VMH, KEGG or MetaCyc, so a group may be only a fragment of its pathway.

- 2 Aerobactin + Reduced riboflavin → 2 Aerobactin minus Fe3 + 2 Fe2+ + 2 H+ + Riboflavin in the cytosol. Aerobactin reductase, no gene assigned.
- Aerobactin minus Fe3 [cytosol] + H+ [periplasm] → H+ [cytosol] + Aerobactin minus Fe3 [periplasm]. Aerobactin secretion (to periplasm), no gene assigned.
- Calcium [cytosol] + Sodium [periplasm] ⇌ Sodium [cytosol] + Calcium [periplasm]. Calcium / sodium antiporter (1:1), no gene assigned.
- H+ [cytosol] + 2 Chloride [periplasm] → 2 Chloride [cytosol] + H+ [periplasm]. Chloride transport out via proton antiport (2:1) (periplasm), encoded by WP_085753234.1.
- 4 Cu+ + 4 H+ + O2 → 4 Cu2+ + 2 H2O in the periplasm. Cuprous Oxidase (Cu+1) (EC 1.16.3), encoded by WP_085751122.1.
- Cu2+ [periplasm] → Cu2+ [cytosol]. Copper transport in via permease (no H+), encoded by WP_085752199.1.
- ATP [cytosol] + Cu2+ [cytosol] + H2O [cytosol] → ADP [cytosol] + H+ [cytosol] + Phosphate [cytosol] + Cu2+ [periplasm]. Copper (Cu+2) ABC transporter (periplasm) (EC 3.6.3.4), encoded by WP_085751639.1.
- Reduced FMN + Isethionic acid + O2 → FMN + Glycolaldehyde + H+ + H2O + Sulfite in the cytosol. FMNH2-dependent monooxygenase (EC 1.14.14.5), encoded by WP_085750578.1.
- Reduced FMN + Methanesulfonate + O2 → Formaldehyde + FMN + H+ + H2O + Sulfite in the cytosol. FMNH2-dependent monooxygenase (methanesulfonate) (EC 1.14.14.5), encoded by WP_085750578.1.
- Ethanesulfonate + Reduced FMN + O2 → Acetaldehyde + FMN + H+ + H2O + Sulfite in the cytosol. FMNH2-dependent monooxygenase (ethanesulfonate), encoded by WP_085750578.1.
- Butanesulfonate + Reduced FMN + O2 → Butanal + FMN + H+ + H2O + Sulfite in the cytosol. FMNH2-dependent monooxygenase (butanesulfonate) (EC 1.14.14.5), encoded by WP_085750578.1.
- Reduced FMN + O2 + Sulfoacetate → FMN + Glyoxylate + H+ + H2O + Sulfite in the cytosol. FMNH2-dependent monooxygenase (sulfoacetate), encoded by WP_085750578.1.
- ATP [cytosol] + H2O [cytosol] + Fe2+ [periplasm] → ADP [cytosol] + Fe2+ [cytosol] + H+ [cytosol] + Phosphate [cytosol]. Iron (II) transport via ABC system (periplasm), encoded by WP_085749355.1.
- Fe2+ [periplasm] → Fe2+ [cytosol]. Iron (+2) transport in via permease (no H+), encoded by WP_085752199.1.
- ATP [cytosol] + H2O [cytosol] + Fe-enterobactin [periplasm] → ADP [cytosol] + Fe-enterobactin [cytosol] + H+ [cytosol] + Phosphate [cytosol]. Fe-enterobactin transport via ABC system (periplasm) (EC 3.6.3.34), no gene assigned.
- 2 Fe-enterobactin + Reduced riboflavin → 2 Enterochelin + 2 Fe2+ + 2 H+ + Riboflavin in the cytosol. Fe-enterobactin reduction (Fe(III)-unloading), no gene assigned.
- Enterochelin + 3 H2O → 3 2,3-dihydroxybenzoylserine + 3 H+ in the cytosol. Enterochelin Esterase (EC 3.1.1), encoded by WP_085749242.1.
- Enterochelin [periplasm] + H+ [periplasm] → H+ [cytosol] + Enterochelin [extracellular space]. Enterochelin transport (secretion periplasm), encoded by WP_085750820.1 or WP_085751613.1.
- 4 Fe2+ + 4 H+ + O2 → 4 Fe3+ + 2 H2O in the periplasm. Ferroxidase (EC 1.16.3.1), encoded by WP_085751122.1.
- ATP [cytosol] + H2O [cytosol] + Fe3+ [periplasm] → ADP [cytosol] + Fe3+ [cytosol] + H+ [cytosol] + Phosphate [cytosol]. Iron (III) transport via ABC system (periplasm to cytoplasm) (EC 3.6.3.30), encoded by WP_085752003.1 and WP_085753296.1 and WP_085754086.1.
- Magnesium [periplasm] → Magnesium [cytosol]. Magnesium (+2) transport in via diffusion, encoded by WP_085753502.1.
- ATP [cytosol] + H2O [cytosol] + Magnesium [periplasm] → ADP [cytosol] + H+ [cytosol] + Magnesium [cytosol] + Phosphate [cytosol]. Magnesium (Mg+2) ABC transporter (ubtake, periplasm) (EC 3.6.3.2), encoded by WP_085754054.1.
- ATP [cytosol] + H2O [cytosol] + Molybdate [periplasm] → ADP [cytosol] + H+ [cytosol] + Molybdate [cytosol] + Phosphate [cytosol]. Molybdate transport via ABC system (periplasm) (EC 3.6.3.29), encoded by WP_085750582.1 and WP_085750586.1 and WP_085750587.1 and WP_085750588.1.
- Sodium [cytosol] + 2 H+ [periplasm] → 2 H+ [cytosol] + Sodium [periplasm]. Sodium proton antiporter (H:NA is 2) (periplasm), encoded by WP_085752496.1.
- Sodium [cytosol] + H+ [periplasm] → H+ [cytosol] + Sodium [periplasm]. Sodium transport out via proton antiport (cytoplasm to periplasm), encoded by WP_085749762.1 or WP_085752081.1 or WP_085753440.1.
- Ammonium [periplasm] ⇌ Ammonium [cytosol]. Ammonia reversible transport (periplasm), encoded by WP_085753680.1 (can also be spontaneous).
- Nitric oxide [periplasm] ⇌ Nitric oxide [cytosol]. NO transport (diffusion), spontaneous (no gene).
- O2 [periplasm] ⇌ O2 [cytosol]. O2 transport via diffusion (periplasm), spontaneous (no gene).
- H+ [periplasm] + Phosphate [periplasm] ⇌ H+ [cytosol] + Phosphate [cytosol]. Phosphate reversible transport via symport (periplasm), encoded by WP_085751959.1.
- ATP [cytosol] + H2O [cytosol] + Phosphate [periplasm] → ADP [cytosol] + H+ [cytosol] + 2 Phosphate [cytosol]. Phosphate transport via ABC system (uptake, periplasm) (EC 3.6.3.27), encoded by WP_085751611.1 and WP_085751612.1 and WP_085751613.1 and WP_085754194.1.
- ATP [cytosol] + H2O [cytosol] + Salmochelin-S4-Fe-III [periplasm] → ADP [cytosol] + H+ [cytosol] + Phosphate [cytosol] + Salmochelin-S4-Fe-III [cytosol]. Salmochelin S4 Fe III transport via ABC system periplasm, no gene assigned.
- Reduced riboflavin + 2 Salmochelin-S4-Fe-III → 2 Fe2+ + 2 H+ + Riboflavin + 2 Salmochelin-S4 in the cytosol. Salmochelin S4 Fe III reduction Fe III unloading, no gene assigned.
- H+ [periplasm] + Salmochelin-S4 [periplasm] → H+ [cytosol] + Salmochelin-S4 [extracellular space]. Salmochelin S4 transport secretion periplasm, no gene assigned.
- H+ [periplasm] + Sulfate [periplasm] → H+ [cytosol] + Sulfate [cytosol]. Sulfate transport in via proton symport (periplasm to cytoplasm), encoded by WP_085750095.1.
- ATP [cytosol] + H2O [cytosol] + Sulfate [periplasm] → ADP [cytosol] + H+ [cytosol] + Phosphate [cytosol] + Sulfate [cytosol]. Sulfate transport via ABC system (periplasm) (EC 3.6.3.25), encoded by WP_085750582.1 and WP_085750586.1 and WP_085750587.1 and WP_085750588.1.
- ATP [cytosol] + H2O [cytosol] + Thiosulfate [periplasm] → ADP [cytosol] + H+ [cytosol] + Phosphate [cytosol] + Thiosulfate [cytosol]. Thiosulfate transport via ABC system (periplasm) (EC 3.6.3.25), encoded by WP_085750582.1 and WP_085750586.1 and WP_085750587.1 and WP_085750588.1.
- Cadmium [cytosol] + H+ [periplasm] → H+ [cytosol] + Cadmium [periplasm]. Cadmium (Cd+2) transport out via proton antiport (periplasm), encoded by WP_085752059.1.
- Cadmium [periplasm] → Cadmium [cytosol]. Cadmium (+2) transport in via permease (no H+), encoded by WP_085752199.1.
- Co2+ [cytosol] + H+ [periplasm] → H+ [cytosol] + Co2+ [periplasm]. Cobalt (Co+2) transport out via proton antiport (periplasm), encoded by WP_085752059.1.
- Co2+ [periplasm] → Co2+ [cytosol]. Cobalt transport in via permease (no H+), encoded by WP_085752199.1 or WP_085753502.1.
- ATP [cytosol] + H2O [cytosol] + Potassium [periplasm] → ADP [cytosol] + H+ [cytosol] + Potassium [cytosol] + Phosphate [cytosol]. Potassium ABC transporter (periplasm) (EC 3.6.3.12), encoded by WP_085749933.1 and WP_085749934.1 and WP_085749935.1.
- Potassium [cytosol] + H+ [periplasm] → H+ [cytosol] + Potassium [periplasm]. Potassium transport out via proton antiport (periplasm), encoded by WP_085749762.1 or WP_085750079.1 or WP_085751404.1 or WP_085753440.1 or WP_085753619.1 or WP_085753968.1.
- H+ [periplasm] + Potassium [periplasm] → H+ [cytosol] + Potassium [cytosol]. Potassium transport in via proton symport (periplasm), encoded by WP_085753678.1.
- Mn2+ [cytosol] + H+ [periplasm] → H+ [cytosol] + Mn2+ [periplasm]. Manganese (Mn+2) transport out via proton antiport (periplasm), encoded by WP_085752059.1.
- Mn2+ [periplasm] → Mn2+ [cytosol]. Manganese transport in via permease (no H+), encoded by WP_085752199.1.
- Nickel [cytosol] + H+ [periplasm] → H+ [cytosol] + Nickel [periplasm]. Nickle (Ni+2) transport out via proton antiport (periplasm), encoded by WP_085752059.1.
- Nickel [periplasm] → Nickel [cytosol]. Nickel (+2) transport in via permease (no H+), encoded by WP_085753502.1.
- Zinc [cytosol] + H+ [periplasm] → H+ [cytosol] + Zinc [periplasm]. Zinc (Zn+2) transport out via proton antiport (periplasm), encoded by WP_085752059.1.
- Zinc [periplasm] → Zinc [cytosol]. Zinc transport in via permease (no H+), encoded by WP_085752199.1.

Genes: WP_085752059.1, WP_085752199.1, WP_085753234.1, WP_085753502.1, WP_085751122.1, WP_085751639.1, WP_085749242.1, WP_085750578.1, WP_085749355.1, WP_085752003.1, WP_085753296.1, WP_085754086.1, WP_085750820.1, WP_085751613.1, WP_085749933.1, WP_085749934.1, WP_085749935.1, WP_085753678.1, WP_085749762.1, WP_085750079.1, WP_085751404.1, WP_085753440.1, WP_085753619.1, WP_085753968.1, WP_085754054.1, WP_085750582.1, WP_085750586.1, WP_085750587.1, WP_085750588.1, WP_085752496.1, WP_085752081.1, WP_085753680.1, WP_085751959.1, WP_085751611.1, WP_085751612.1, WP_085754194.1, WP_085750095.1